Organism: Quiscalus mexicanus. Proteins placed by automatic annotation (unreviewed entries).

Member: thymidylate synthase (EC 2.1.1.45). Genes: Tyms (QUIMEX_R06331, A0A7L2FTE1)
  dUMP + (6R)-5,10-methylene-5,6,7,8-tetrahydrofolate = 7,8-dihydrofolate + dTMP [RHEA:12104]

Pathway: dTTP biosynthesis (pyrimidine metabolism) in Quiscalus mexicanus.
